Organism: Leishmania infantum. Proteins placed by automatic annotation (unreviewed entries).

Sub-pathway: AMP from IMP
Step 2 of 2: adenylosuccinate lyase (EC 4.3.2.2). Genes: LINJ_04_0440 (A4HS40)
  (2S)-2-[5-amino-1-(5-phospho-beta-D-ribosyl)imidazole-4-carboxamido]succinate = 5-amino-1-(5-phospho-beta-D-ribosyl)imidazole-4-carboxamide + fumarate [RHEA:23920]
  N(6)-(1,2-dicarboxyethyl)-AMP = fumarate + AMP [RHEA:16853]

Pathway: AMP biosynthesis via de novo pathway (purine metabolism) in Leishmania infantum.
